L-isoleucine biosynthesis in beta proteobacterium KB13

Class: Amino-acid biosynthesis. Proteins placed by automatic annotation (unreviewed entries).

Sub-pathway: 2-oxobutanoate from L-threonine
Step 1 of 1: threonine ammonia-lyase (EC 4.3.1.19). Genes: ilvA (KB13_711, B6BVH4)
  L-threonine = 2-oxobutanoate + NH4(+) [RHEA:22108]

Sub-pathway: L-isoleucine from 2-oxobutanoate
Step 1 of 4: acetolactate synthase (EC 2.2.1.6). Genes: ilvB_2 (KB13_33, B6BUR9), ilvN (KB13_289, B6BUS0)
  2 pyruvate + H(+) = (2S)-2-acetolactate + CO2 [RHEA:25249]
Step 2 of 4: ketol-acid reductoisomerase (NADP(+)) (EC 1.1.1.86); ketol-acid reductoisomerase [NAD(P)(+)] (EC 1.1.1.383). Genes: ilvC (KB13_541, B6BUS1)
  (2R)-2,3-dihydroxy-3-methylbutanoate + NADP(+) = (2S)-2-acetolactate + NADPH + H(+) [RHEA:22068]
  (2R,3R)-2,3-dihydroxy-3-methylpentanoate + NADP(+) = (S)-2-ethyl-2-hydroxy-3-oxobutanoate + NADPH + H(+) [RHEA:13493]
Step 3 of 4: dihydroxy-acid dehydratase (EC 4.2.1.9). Genes: ilvD (KB13_839, B6BV42)
  (2R)-2,3-dihydroxy-3-methylbutanoate = 3-methyl-2-oxobutanoate + H2O [RHEA:24809]
  (2R,3R)-2,3-dihydroxy-3-methylpentanoate = (S)-3-methyl-2-oxopentanoate + H2O [RHEA:27694]
Step 4 of 4: branched-chain-amino-acid transaminase (EC 2.6.1.42). Genes: ilvE (KB13_413, B6BWM4)
  L-leucine + 2-oxoglutarate = 4-methyl-2-oxopentanoate + L-glutamate [RHEA:18321]
  L-valine + 2-oxoglutarate = 3-methyl-2-oxobutanoate + L-glutamate [RHEA:24813]
  L-isoleucine + 2-oxoglutarate = (S)-3-methyl-2-oxopentanoate + L-glutamate [RHEA:24801]
